# Human T-cell leukemia virus 1 infection - Symphalangus syndactylus (siamang)
KEGG pathway ssyn05166
Organism: Symphalangus syndactylus (siamang) (Eukaryotes > Animals > Mammals > Primates)
Genes are placed on KEGG's reference pathway by orthology. The organism may not use every step.
Class: Human Diseases > Infectious disease: viral

Human T-cell leukemia virus type 1 (HTLV-1) is a pathogenic retrovirus that is associated with adult T-cell leukemia/lymphoma (ATL). It is also strongly implicated in non-neoplastic chronic inflammatory diseases such as HTLV-1-associated myelopathy/tropical spastic paraparesis (HAM/TSP). Expression of Tax, a viral regulatory protein is critical to the pathogenesis. Tax is a transcriptional co-factor that interfere several signaling pathways related to anti-apoptosis or cell proliferation. The modulation of the signaling by Tax involve its binding to transcription factors like CREB/ATF, NF-kappa B, and SRF.

Interactions and regulation (reference wiring, genes placed by orthology):
* Key: -> activation, -| inhibition, => induced expression, =| repressed expression, --- binding, -+- dissociation, ..> indirect effect, -/- lost interaction, ... state change.
* MYC => CCND2
* ITGAL/ITGB2 --- ICAM1
* ICAM1 -> HRAS/KRAS/NRAS
* HRAS/KRAS/NRAS -> MAP2K1/MAP2K2
* MAP2K1/MAP2K2 -> MAPK1/MAPK3
* ICAM1 --- ITGAL/ITGB2
* CALR/129468949 [CALR] -> Calcium cation (indirect effect)
* Calcium cation -> PPP3CB group (PPP3CB, PPP3CC, PPP3CA, PPP3R1, PPP3R2)
* PPP3CB group -> NFATC1 group (NFATC1, NFATC2, NFATC3, NFATC4) (dephosphorylation)
* NFATC1 group => IL2
* CANX -> Calcium cation (indirect effect)
* IL2RB/IL2RG -> JAK1/JAK3
* JAK1/JAK3 -> STAT5A/STAT5B (phosphorylation)
* STAT5A/STAT5B => IL2
* B2M --- 129473036 [MHC1] group (129473036 [MHC1], 129473817 [MHC1], 129473821 [MHC1], 129473822 [MHC1], 129473824 [MHC1], 129473827 [MHC1])
* FDPS/129489721 [FDPS] -> HRAS/KRAS/NRAS (indirect effect)
* CDKN2B -| the complex of CDK4 + CCND1/CCND2/CCND3
* the complex of CDK4 + CCND1/CCND2/CCND3 phosphorylates RB1
* RB1 -+- E2F1/E2F2/E2F3
* MAD1L1 -> the complex of BUB1B + MAD2L1 + BUB3
* MAD2L1 -| CDC20
* BUB1B -| JUN
* JUN => MMP7
* ANAPC1 group (ANAPC1, ANAPC2, CDC27, ANAPC4, ANAPC5, CDC16, ANAPC7, CDC23, ANAPC10, CDC26, ANAPC13, ANAPC15, ANAPC16, 129461832 [APC11], 129475255 [APC15]) -| PTTG2/PTTG1/129486376 [PTTG]; CCNB2 (ubiquitination)
* PTTG2/PTTG1/129486376 [PTTG] -| ESPL1
* ATM/ATR -> CHEK1/CHEK2 (phosphorylation)
* CHEK1/CHEK2 -> TP53 (phosphorylation)
* TP53 => CDKN1A
* CDKN1A -| the complex of CCNA1 group (CCNA1, CCNA2, CCNE1, CCNE2) + CDK2
* the complex of CCNA1 group + CDK2 phosphorylates RB1
* 129490314 [CDKN2A] -| the complex of CDK4 + CCND1/CCND2/CCND3
* IL1R1/IL1R2 -> MAP3K3 (indirect effect)
* MAP3K3 -> the complex of IKBKB + IKBKG + CHUK (phosphorylation)
* the complex of IKBKB + IKBKG + CHUK phosphorylates NFKBIA
* NFKBIA -+- NFKB1/RELA
* NFKB1/RELA => IL2; IL2RA; IL15; IL15RA; IL6; CSF2; LTA; BCL2L1; XIAP
* 129490631 [TRAV]/129485459 [TRBV]/129485462 [TRBV] -> MAP3K3 (indirect effect)
* PIK3R2 group (PIK3R2, PIK3R1, PIK3R3, PIK3CD, PIK3CB, PIK3CA) -> Phosphatidylinositol-3,4,5-trisphosphate
* Phosphatidylinositol-3,4,5-trisphosphate -> AKT3/AKT2/AKT1
* AKT3/AKT2/AKT1 -> JUN; the complex of IKBKB + IKBKG + CHUK (indirect effect)
* MAP3K1 -> MAP2K4 (phosphorylation)
* MAP2K4 -> MAPK8/MAPK9/MAPK10 (phosphorylation)
* MAPK8/MAPK9/MAPK10 -> JUN (phosphorylation)
* DLG1 -> PTEN/129463013 [PTEN]
* PTEN/129463013 [PTEN] -| Phosphatidylinositol-3,4,5-trisphosphate
* CD3D/CD3E/CD3G -> MAP3K3 (indirect effect)
* LTBR -> MAP3K14 (indirect effect)
* MAP3K14 -> CHUK (phosphorylation)
* CHUK -> NFKB2
* NFKB2 => IL2; IL2RA; IL15; IL15RA; IL6; CSF2; LTA; BCL2L1; XIAP
* CD40 -> MAP3K14 (indirect effect)
* TNFRSF13C -> MAP3K14 (indirect effect)
* IKBKG -> CHUK
* TGFB1/TGFB2/TGFB3 -> TGFBR1/TGFBR2
* TGFBR1/TGFBR2 -> SMAD2/SMAD3 (phosphorylation)
* ADCY1 group (ADCY1, ADCY2, ADCY3, ADCY4, ADCY5, ADCY6, ADCY7, ADCY8, ADCY9) -> 3',5'-Cyclic AMP
* 3',5'-Cyclic AMP -> PRKACA/PRKACG/PRKACB
* PRKACA/PRKACG/PRKACB -> CREB1 group (CREB1, CREB3L3, CREB3L1, CREB3L2, CREB3, CREB3L4, ATF2, ATF4, CREB5, ATF6B, 129488401 [ATF4]) (phosphorylation)
* CREB1 group => CCND1
* NFYB => 129472866 [MHC2] group (129472866 [MHC2], 129472868 [MHC2], 129472884 [MHC2], 129472885 [MHC2], 129472887 [MHC2], 129472888 [MHC2], 129473012 [MHC2], 129473013 [MHC2], 129473271 [MHC2], 129473394 [MHC2], 129473399 [MHC2], 129473414 [MHC2], 129473425 [MHC2], 134735693 [MHC2])
* the complex of SRF + ELK4 group (ELK4, ELK1, SPI1, ETS1, ETS2) => FOS; EGR1; FOSL1; EGR2
* TCF3 => POLB; LCK; BAX; CDKN2C
* MYC => TERT

Genes:
* 129489721: farnesyl diphosphate synthase [K00787; EC 2.5.1.1, 2.5.1.10]
* FDPS (134734402): farnesyl diphosphate synthase [K00787; EC 2.5.1.1, 2.5.1.10]
* PIK3CD (129472333): (RefSeq) phosphatidylinositol 4,5-bisphosphate 3-kinase catalytic subunit delta isoform isoform X3 [K00922; EC 2.7.1.153]
* PIK3CB (129491246): (RefSeq) phosphatidylinositol 4,5-bisphosphate 3-kinase catalytic subunit beta isoform isoform X1 [K00922; EC 2.7.1.153]
* PIK3CA (134733102): (RefSeq) phosphatidylinositol 4,5-bisphosphate 3-kinase catalytic subunit alpha isoform isoform X1 [K00922; EC 2.7.1.153]
* 129463013: phosphatidylinositol-3,4,5-trisphosphate 3-phosphatase and dual-specificity protein phosphatase PTEN [K01110; EC 3.1.3.16, 3.1.3.48, 3.1.3.67]
* PTEN (129480485): phosphatidylinositol-3,4,5-trisphosphate 3-phosphatase and dual-specificity protein phosphatase PTEN [K01110; EC 3.1.3.16, 3.1.3.48, 3.1.3.67]
* MMP7 (129479559): matrix metalloproteinase-7 (matrilysin, uterine) [K01397; EC 3.4.24.23]
* CDK4 (129465288): cyclin-dependent kinase 4 [K02089; EC 2.7.11.22]
* BAX (129459988): apoptosis regulator BAX [K02159]
* BUB3 (129464910): cell cycle arrest protein BUB3 [K02180]
* CDK2 (129465933): cyclin-dependent kinase 2 [K02206; EC 2.7.11.22]
* CHEK1 (129479838): serine/threonine-protein kinase CHEK1 [K02216; EC 2.7.11.1]
* POLB (129491551): DNA polymerase beta [K02330; EC 2.7.7.7, 4.2.99.-]
* ESPL1 (129465870): separase [K02365; EC 3.4.22.49]
* MAD2L1 (129480674): mitotic spindle assembly checkpoint protein MAD2 [K02537]
* NFKB1 (129492054): nuclear factor NF-kappa-B p105 subunit [K02580]
* PIK3R2 (129460949): (RefSeq) phosphatidylinositol 3-kinase regulatory subunit beta [K02649]
* PIK3R1 (129467232): (RefSeq) phosphatidylinositol 3-kinase regulatory subunit alpha isoform X1 [K02649]
* PIK3R3 (129469116): (RefSeq) phosphatidylinositol 3-kinase regulatory subunit gamma isoform X1 [K02649]
* ETS1 (129479858): C-ets-1 [K02678]
* HRAS (129471483): (RefSeq) GTPase HRas isoform X2 [K02833]
* TBPL1 (129473737): transcription initiation factor TFIID TATA-box-binding protein [K03120]
* TBP (129477305): transcription initiation factor TFIID TATA-box-binding protein [K03120]
* TBPL2 (129487854): transcription initiation factor TFIID TATA-box-binding protein [K03120]
* TNF (129473430): tumor necrosis factor superfamily, member 2 [K03156]
* LTBR (129483491): lymphotoxin beta receptor TNFR superfamily member 3 [K03159]
* CD40 (129474730): tumor necrosis factor receptor superfamily member 5 [K03160]
* ANAPC1 (129463058): anaphase-promoting complex subunit 1 [K03348]
* ANAPC2 (129478637): anaphase-promoting complex subunit 2 [K03349]
* CDC27 (129470171): anaphase-promoting complex subunit 3 [K03350]
* ANAPC4 (129464547): anaphase-promoting complex subunit 4 [K03351]
* ANAPC5 (129460127): anaphase-promoting complex subunit 5 [K03352]
* CDC16 (129464081): anaphase-promoting complex subunit 6 [K03353]
* ANAPC7 (129459544): anaphase-promoting complex subunit 7 [K03354]
* CDC23 (129486347): anaphase-promoting complex subunit 8 [K03355]
* ANAPC10 (129481101): anaphase-promoting complex subunit 10 [K03357]
* 129461832: anaphase-promoting complex subunit 11 [K03358]
* CDC26 (129479008): anaphase-promoting complex subunit 12 [K03359]
* CDC20 (129469189): cell division cycle 20, cofactor of APC complex [K03363]
* PRKACA (129460390): protein kinase A [K04345; EC 2.7.11.11]
* PRKACG (129490466): protein kinase A [K04345; EC 2.7.11.11]
* PRKACB (134733693): protein kinase A [K04345; EC 2.7.11.11]
* PPP3CB (129481018): serine/threonine-protein phosphatase 2B catalytic subunit [K04348; EC 3.1.3.16]
* PPP3CC (129491385): serine/threonine-protein phosphatase 2B catalytic subunit [K04348; EC 3.1.3.16]
* PPP3CA (129492063): serine/threonine-protein phosphatase 2B catalytic subunit [K04348; EC 3.1.3.16]
* MAP2K1 (129482364): mitogen-activated protein kinase kinase 1 [K04368; EC 2.7.12.2]
* MAP2K2 (129466637): mitogen-activated protein kinase kinase 2 [K04369; EC 2.7.12.2]
* MAPK1 (129467682): mitogen-activated protein kinase 1/3 [K04371; EC 2.7.11.24]
* MAPK3 (129492526): mitogen-activated protein kinase 1/3 [K04371; EC 2.7.11.24]
* ATF4 (129467650): cyclic AMP-dependent transcription factor ATF-4 [K04374]
* 129488401: cyclic AMP-dependent transcription factor ATF-4 [K04374]
* ELK1 (129476391): ETS domain-containing protein Elk-1 [K04375]
* ELK4 (129458675): ETS domain-containing protein Elk-4 [K04376]
* MYC (129486811): Myc proto-oncogene protein [K04377]
* SRF (129473025): serum response factor [K04378]
* FOS (129487641): (RefSeq) protein C-Fos isoform X1 [K04379]
* IL1R1 (129462244): interleukin 1 receptor type I [K04386]
* IL1R2 (129462554): interleukin 1 receptor type II [K04387]
* TGFBR2 (129485722): TGF-beta receptor type-2 [K04388; EC 2.7.11.30]
* MAP3K1 (129467235): mitogen-activated protein kinase kinase kinase 1 [K04416; EC 2.7.11.25]
* MAP3K3 (129470636): mitogen-activated protein kinase kinase kinase 3 [K04421; EC 2.7.11.25]
* MAP2K4 (129470325): mitogen-activated protein kinase kinase 4 [K04430; EC 2.7.12.2]
* MAPK8 (129480890): mitogen-activated protein kinase 8/9/10 (c-Jun N-terminal kinase) [K04440; EC 2.7.11.24]
* MAPK9 (129485903): mitogen-activated protein kinase 8/9/10 (c-Jun N-terminal kinase) [K04440; EC 2.7.11.24]
* MAPK10 (129492160): mitogen-activated protein kinase 8/9/10 (c-Jun N-terminal kinase) [K04440; EC 2.7.11.24]
* NFATC1 (129491438): nuclear factor of activated T-cells, cytoplasmic 1 [K04446]
* JUN (129458421): transcription factor AP-1 [K04448]
* ATF2 (129488074): cyclic AMP-dependent transcription factor ATF-2 [K04450]
* TP53 (129469721): tumor protein p53 [K04451]
* AKT3 (129458783): RAC serine/threonine-protein kinase [K04456; EC 2.7.11.1]
* AKT2 (129466472): RAC serine/threonine-protein kinase [K04456; EC 2.7.11.1]
* AKT1 (129487386): RAC serine/threonine-protein kinase [K04456; EC 2.7.11.1]
* MAP3K14 (129470701): mitogen-activated protein kinase kinase kinase 14 [K04466; EC 2.7.11.25]
* CHUK (129467595): inhibitor of nuclear factor kappa-B kinase subunit alpha [K04467; EC 2.7.11.10]
* NFKB2 (129466872): nuclear factor of kappa light polypeptide gene enhancer in B-cells 2 [K04469]
* CREBBP (129462673): E1A/CREB-binding protein [K04498; EC 2.3.1.48]
* EP300 (129467881): E1A/CREB-binding protein [K04498; EC 2.3.1.48]
* SMAD2 (129457556): mothers against decapentaplegic homolog 2 [K04500]
* SMAD4 (129493119): mothers against decapentaplegic homolog 4 [K04501]
* FOSL1 (129471635): fos-like antigen 1 [K04502]
* CCND1 (129478909): G1/S-specific cyclin-D1 [K04503]
* BCL2L1 (129474717): Bcl-2-like 1 (apoptosis regulator Bcl-X) [K04570]
* TGFBR1 (129479117): TGF-beta receptor type-1 [K04674; EC 2.7.11.30]
* CDKN2B (129490315): cyclin-dependent kinase inhibitor 2B [K04685]
* XIAP (129475801): E3 ubiquitin-protein ligase XIAP [K04725; EC 2.3.2.27]
* ATM (129479608): serine-protein kinase ATM [K04728; EC 2.7.11.1]
* NFKBIA (129489215): (RefSeq) NF-kappa-B inhibitor alpha [K04734]
* RELA (129469920): transcription factor p65 [K04735]
* IL2RA (129491850): interleukin 2 receptor alpha [K05068]
* IL2RB (129467875): interleukin 2 receptor beta [K05069]
* IL2RG (129476031): interleukin 2 receptor gamma [K05070]
* IL15RA (129491849): interleukin 15 receptor alpha [K05074]
* TNFRSF13C (129468058): tumor necrosis factor receptor superfamily member 13C [K05151]
* IL6 (129479410): interleukin 6 [K05405]
* CSF2 (129493023): granulocyte-macrophage colony-stimulating factor [K05427]
* IL2 (129480656): interleukin 2 [K05429]
* IL15 (129481088): interleukin 15 [K05433]
* LTA (129472945): lymphotoxin alpha (TNF superfamily, member 1) [K05468]
* ITGAL (129493090): integrin alpha L [K05718]
* TSPO (129468007): translocator protein [K05770]
* LCK (129469198): lymphocyte cell-specific protein tyrosine kinase [K05856; EC 2.7.10.2]
* VDAC1 (129457841): voltage-dependent anion channel protein 1 [K05862]
* 129476183: voltage-dependent anion channel protein 1 [K05862]
* SLC25A5 (129475678): solute carrier family 25 (mitochondrial adenine nucleotide translocator), member 4/5/6/31 [K05863]
* SLC25A6 (129475922): solute carrier family 25 (mitochondrial adenine nucleotide translocator), member 4/5/6/31 [K05863]
* SLC25A31 (129481051): solute carrier family 25 (mitochondrial adenine nucleotide translocator), member 4/5/6/31 [K05863]
* SLC25A4 (129481323): solute carrier family 25 (mitochondrial adenine nucleotide translocator), member 4/5/6/31 [K05863]
* CREB1 (129488339): cyclic AMP-responsive element-binding protein 1 [K05870]
* KAT2A (129469971): histone acetyltransferase [K06062; EC 2.3.1.48]
* 129474889: histone acetyltransferase [K06062; EC 2.3.1.48]
* KAT2B (129486384): histone acetyltransferase [K06062; EC 2.3.1.48]
* PPP3R1 (129462639): serine/threonine-protein phosphatase 2B regulatory subunit [K06268]
* PPP3R2 (129479089): serine/threonine-protein phosphatase 2B regulatory subunit [K06268]
* TLN2 (129482427): talin [K06271]
* TLN1 (129490178): talin [K06271]
* CD3D (129479736): T-cell surface glycoprotein CD3 delta chain [K06450]
* CD3E (129479735): T-cell surface glycoprotein CD3 epsilon chain [K06451]
* CD3G (129479734): T-cell surface glycoprotein CD3 gamma chain [K06452]
* CD4 (129481919): T-cell surface glycoprotein CD4 [K06454]
* ITGB2 (129483097): (RefSeq) integrin beta-2 isoform X1 [K06464]
* ICAM1 (129460413): intercellular adhesion molecule 1 [K06490]
* RB1 (129464058): retinoblastoma-associated protein [K06618]
* E2F3 (129473332): transcription factor E2F3 [K06620]
* 129490314: cyclin-dependent kinase inhibitor 2A [K06621]
* CDKN2C (129469021): cyclin-dependent kinase inhibitor 2C [K06622]
* CDKN1A (129473287): cyclin-dependent kinase inhibitor 1A [K06625]
* CCNE1 (129460038): G1/S-specific cyclin-E1 [K06626]
* CCNE2 (129486620): G1/S-specific cyclin-E1 [K06626]
* CCNA1 (129463584): cyclin-A [K06627]
* CCNA2 (129480665): cyclin-A [K06627]
* PTTG2 (129464876): securin [K06635]
* PTTG1 (129486070): securin [K06635]
* 129486376: securin [K06635]
* BUB1B (129482628): mitotic checkpoint serine/threonine-protein kinase BUB1 beta [K06637; EC 2.7.11.1]
* ATR (129491198): serine/threonine-protein kinase ATR [K06640; EC 2.7.11.1]
* CHEK2 (129467949): serine/threonine-protein kinase CHEK2 [K06641; EC 2.7.11.1]
* MAD1L1 (129472566): mitotic spindle assembly checkpoint protein MAD1 [K06679]
* NRP1 (129480797): neuropilin 1 [K06724]
* 129473036: MHC class I antigen [K06751]
* 129473817: MHC class I antigen [K06751]
* 129473821: MHC class I antigen [K06751]
* 129473822: MHC class I antigen [K06751]
* 129473824: MHC class I antigen [K06751]
* 129473827: MHC class I antigen [K06751]
* 129472866: MHC class II antigen [K06752]
* 129472868: MHC class II antigen [K06752]
* 129472884: MHC class II antigen [K06752]
* 129472885: MHC class II antigen [K06752]
* 129472887: MHC class II antigen [K06752]
* 129472888: MHC class II antigen [K06752]
* 129473012: MHC class II antigen [K06752]
* 129473013: MHC class II antigen [K06752]
* 129473271: MHC class II antigen [K06752]
* 129473394: MHC class II antigen [K06752]
* 129473399: MHC class II antigen [K06752]
* 129473414: MHC class II antigen [K06752]
* 129473425: MHC class II antigen [K06752]
* 134735693: MHC class II antigen [K06752]
* IKBKB (129491548): inhibitor of nuclear factor kappa-B kinase subunit beta [K07209; EC 2.7.11.10]
* IKBKG (129476172): inhibitor of nuclear factor kappa-B kinase subunit gamma [K07210]
* SLC2A1 (129469152): MFS transporter, SP family, solute carrier family 2 (facilitated glucose transporter), member 1 [K07299]
* KRAS (129483245): (RefSeq) GTPase KRas [K07827]
* NRAS (134734188): (RefSeq) GTPase NRas [K07828]
* 129458195: GTP-binding nuclear protein Ran [K07936]
* RAN (129459643): GTP-binding nuclear protein Ran [K07936]
* 129473829: GTP-binding nuclear protein Ran [K07936]
* ADCY1 (129489943): adenylate cyclase 1 [K08041; EC 4.6.1.1]
* ADCY2 (129464955): adenylate cyclase 2 [K08042; EC 4.6.1.1]
* ADCY3 (129468529): adenylate cyclase 3 [K08043; EC 4.6.1.1]
* ADCY4 (129489292): adenylate cyclase 4 [K08044; EC 4.6.1.1]
* ADCY5 (129471707): adenylate cyclase 5 [K08045; EC 4.6.1.1]
* ADCY6 (129491141): adenylate cyclase 6 [K08046; EC 4.6.1.1]
* ADCY7 (129492521): adenylate cyclase 7 [K08047; EC 4.6.1.1]
* ADCY8 (129486826): adenylate cyclase 8 [K08048; EC 4.6.1.1]
* ADCY9 (129462674): adenylate cyclase 9 [K08049; EC 4.6.1.1]
* CANX (129485909): (RefSeq) calnexin isoform X1 [K08054]
* B2M (129481727): beta-2-microglobulin [K08055]
* CALR (129459241): calreticulin [K08057]
* 129468949: calreticulin [K08057]
* NFYB (129459848): nuclear transcription Y subunit beta [K08065]
* TRRAP (129489581): transformation/transcription domain-associated protein [K08874]
* CREB5 (129490105): cyclic AMP-responsive element-binding protein 5 [K09047]
* CREB3L3 (129465340): cyclic AMP-responsive element-binding protein 3 [K09048]
* CREB3L1 (129483878): cyclic AMP-responsive element-binding protein 3 [K09048]
* CREB3L2 (129485054): cyclic AMP-responsive element-binding protein 3 [K09048]
* CREB3 (129490185): cyclic AMP-responsive element-binding protein 3 [K09048]
* CREB3L4 (134734346): cyclic AMP-responsive element-binding protein 3 [K09048]
* ATF6B (129473322): cyclic AMP-dependent transcription factor ATF-6 beta [K09049]
* TCF3 (129465411): transcription factor E2-alpha [K09063]
* EGR1 (129486337): early growth response protein 1 [K09203]
* MSX1 (129464458): homeobox protein MSX [K09341]
* MSX2 (129485669): homeobox protein MSX [K09341]
* E2F2 (129472292): transcription factor E2F2 [K09389]
* SPI1 (129484143): transcription factor PU.1 [K09438]
* CCND2 (129483515): G1/S-specific cyclin-D2 [K10151]
* CCND3 (129473618): G1/S-specific cyclin-D3 [K10152]
* 129490631: T cell receptor alpha chain V region [K10784]
* 129485459: T-cell receptor beta chain V region [K10785]
* 129485462: T-cell receptor beta chain V region [K10785]
* TERT (129464394): telomerase reverse transcriptase [K11126; EC 2.7.7.49]
* JAK1 (129458731): Janus kinase 1 [K11217; EC 2.7.10.2]
* JAK3 (129460841): Janus kinase 3 [K11218; EC 2.7.10.2]
* STAT5A (129469972): signal transducer and activator of transcription 5A [K11223]
* STAT5B (129469974): signal transducer and activator of transcription 5B [K11224]
* KAT5 (129470289): histone acetyltransferase HTATIP [K11304; EC 2.3.1.48]
* DLG1 (134733200): disks large protein 1 [K12076]
* ANAPC13 (129491281): anaphase-promoting complex subunit 13 [K12456]
* EGR2 (129480542): early growth response protein 2 [K12496]
* TGFB1 (129466443): transforming growth factor beta-1 [K13375]
* TGFB2 (129458165): transforming growth factor beta-2 [K13376]
* TGFB3 (129487631): transforming growth factor beta-3 [K13377]
* 129461858: exportin-1 [K14290]
* XPO1 (129462372): exportin-1 [K14290]
* VDAC2 (129480988): voltage-dependent anion channel protein 2 [K15040]
* 129487453: voltage-dependent anion channel protein 3 [K15041]
* VDAC3 (129491558): voltage-dependent anion channel protein 3 [K15041]
* RANBP3 (129460443): Ran-binding protein 3 [K15304]
* VAC14 (129492742): vacuole morphology and inheritance protein 14 [K15305]
* RANBP1 (129468288): Ran-binding protein 1 [K15306]
* ZFP36 (129467091): tristetraprolin [K15308]
* CRTC1 (129459577): CREB-regulated transcription coactivator 1 [K15309]
* CRTC2 (134734340): CREB-regulated transcription coactivator 2 [K16333]
* CRTC3 (129482059): CREB-regulated transcription coactivator 3 [K16334]
* NFATC2 (129474820): nuclear factor of activated T-cells, cytoplasmic 2 [K17332]
* NFATC3 (129493265): nuclear factor of activated T-cells, cytoplasmic 3 [K17333]
* NFATC4 (129489293): nuclear factor of activated T-cells, cytoplasmic 4 [K17334]
* E2F1 (129474784): transcription factor E2F1 [K17454]
* CCNB2 (129482456): G2/mitotic-specific cyclin-B2 [K21770]
* ETS2 (129482991): C-ets-2 [K21932]
* SMAD3 (129482356): mothers against decapentaplegic homolog 3 [K23605]
* 129475255: anaphase-promoting complex subunit 15 [K25228]
* ANAPC15 (129484580): anaphase-promoting complex subunit 15 [K25228]
* ANAPC16 (129480634): anaphase-promoting complex subunit 16 [K25229]
